MapMan bin: Cell wall organisation > cell wall proteins > hydroxyproline-rich glycoprotein activities > proline-rich protein activities > glycoprotein
Species: Solanum tuberosum
Database: MapMan bin assignment (Mercator4 v7, UniTato)
Identifier: 21.4.1.2.1
Parent bin: Cell wall organisation > cell wall proteins > hydroxyproline-rich glycoprotein activities > proline-rich protein activities

Genes assigned to this bin (1):
- Soltu.DM.09G023720
